Organism: Mycobacterium [tuberculosis] TKK-01-0051. Proteins placed by automatic annotation (unreviewed entries).

Sub-pathway: D-ribose 5-phosphate from beta-D-ribopyranose
Step 2 of 2: ribokinase (EC 2.7.1.15). Genes: rbsK (K875_04254, A0A051TX96)
  D-ribose + ATP = D-ribose 5-phosphate + ADP + H(+) [RHEA:13697]

Pathway: D-ribose degradation (carbohydrate metabolism) in Mycobacterium [tuberculosis] TKK-01-0051.
